L-methionine biosynthesis via de novo pathway in Gordonibacter pamelaeae

Class: Amino-acid biosynthesis. Proteins placed by automatic annotation (unreviewed entries).

Sub-pathway: L-homoserine from L-aspartate
Step 1 of 3: aspartate kinase (EC 2.7.2.4). Genes: C1877_08835 (A0A369M090)
  L-aspartate + ATP = 4-phospho-L-aspartate + ADP [RHEA:23776]
Step 2 of 3: aspartate-semialdehyde dehydrogenase (EC 1.2.1.11). Genes: asd (C1877_08840, A0A369LZ69)
  L-aspartate 4-semialdehyde + phosphate + NADP(+) = 4-phospho-L-aspartate + NADPH + H(+) [RHEA:24284]
Step 3 of 3: homoserine dehydrogenase (EC 1.1.1.3). Genes: C1877_00770 (A0A369M5J2)
  L-homoserine + NAD(+) = L-aspartate 4-semialdehyde + NADH + H(+) [RHEA:15757]
  L-homoserine + NADP(+) = L-aspartate 4-semialdehyde + NADPH + H(+) [RHEA:15761]

Sub-pathway: L-methionine from L-homocysteine (MetH route)
Step 1 of 1: methionine synthase (EC 2.1.1.13). Genes: C1877_09705 (A0A369M279)
  (6S)-5-methyl-5,6,7,8-tetrahydrofolate + L-homocysteine = (6S)-5,6,7,8-tetrahydrofolate + L-methionine [RHEA:11172]

Sub-pathway: O-acetyl-L-homoserine from L-homoserine
Step 1 of 1: homoserine O-acetyltransferase (EC 2.3.1.31). Genes: metAA (C1877_00830, A0A369M5K9)
  L-homoserine + acetyl-CoA = O-acetyl-L-homoserine + CoA [RHEA:13701]
